2588991.3 (emmamglass/ProbioticsAndWomensHealth): Pyruvate metabolism
Organism: Streptococcus symci
8 reactions and 15 genes.
The model file names no subsystems; reactions are grouped by the subsystem or pathway that their identifiers have in BiGG, VMH, KEGG or MetaCyc, so a group may be only a fragment of its pathway.
The model names genes by KEGG entries, such as ccb:Clocel_2069. These are probably homologs, not this organism's own genes.

- (R)-S-Lactoylglutathione + H2O <=> GSH + D-Lactate + H+ in the cytosol. Glyoxalase Ii (EC 3.1.2.6), encoded by ccb:Clocel_2069 or plm:Plim_1183 or spib:G8759_01185 or phx:KGNDJEFE_00345 or sgw:D7D53_01275 or lao:AOX59_05330.
- (R)-S-Lactoylglutathione <=> 2-Oxopropanal + GSH in the cytosol. (R)-S-Lactoylglutathione methylglyoxal-lyase (isomerizing) (EC 4.4.1.5), encoded by bbe:BBR47_42870 or smb:smi_0962 or pcv:BCS7_06330.
- NTP + Pyruvate <=> NDP + Phosphoenolpyruvate + H+ in the cytosol. NTP:pyruvate O2-phosphotransferase (EC 2.7.1.40), encoded by sgw:D7D53_03505.
- H2O + CO2 + Phosphoenolpyruvate <=> Phosphate + Oxaloacetate + H+ in the cytosol. Phosphoenolpyruvate Carboxylase (EC 4.1.1.31), encoded by sgw:D7D53_03420.
- H2O + ATP + Pyruvate => Phosphate + AMP + Phosphoenolpyruvate + 3 H+ in the cytosol. ATP:pyruvate, water phosphotransferase (EC 2.7.9.2), encoded by htu:Htur_4402.
- CoA + Pyruvate <=> Acetyl-CoA + Formate in the cytosol. Pyruvate Formate Lyase (EC 2.3.1.54), encoded by std:SPPN_02830.
- O2 + Phosphate + Pyruvate + H+ => Acetylphosphate + CO2 + H2O2 in the cytosol. Pyruvate:oxygen 2-oxidoreductase (phosphorylating) (EC 1.2.3.3), encoded by sgw:D7D53_01920.
- H2O + Acetylphosphate => Phosphate + Acetate + H+ in the cytosol. Acylphosphatase (EC 3.6.1.7), encoded by spn:SP_1974.